pyruvate fermentation to acetate IV

Organism: Ruegeria pomeroyi DSS-3
Source: RPOM246200Cyc 24.0 (computationally predicted pathway/genome database)

Identifier: PWY-5485
Pathway class: Pyruvate Fermentation to Acetate
Sub-pathways: acetate formation from acetyl-CoA I
Linked pathways: pyruvate -> glycolysis I (from glucose 6-phosphate)
Evidence: computational

Steps:
1. pyruvate + coenzyme A => formate + acetyl-CoA (EC 2.3.1.54; PYRUVFORMLY-RXN)
   no enzyme is linked to this step in the database
[acetate formation from acetyl-CoA I]
2. phosphate + acetyl-CoA <=> acetyl phosphate + coenzyme A (EC 2.3.1.8; PHOSACETYLTRANS-RXN)
   enzyme: phosphate acetyltransferase, encoded by SPO_RS18035
   enzyme: bifunctional enoyl-CoA hydratase/phosphate acetyltransferase, encoded by SPO_RS00575
3. ADP + acetyl phosphate => ATP + acetate (EC 2.7.2.1; ACETATEKIN-RXN)
   enzyme: acetate kinase, encoded by SPO_RS00580

Genes (3): SPO_RS18035, SPO_RS00575, SPO_RS00580
